L-lysine biosynthesis via DAP pathway in Terriglobus saanensis SP1PR4

Class: Amino-acid biosynthesis. Proteins placed by automatic annotation (unreviewed entries).

Sub-pathway: (S)-tetrahydrodipicolinate from L-aspartate
Step 1 of 4: aspartate kinase (EC 2.7.2.4). Genes: AciPR4_0859 (E8V752)
  L-aspartate + ATP = 4-phospho-L-aspartate + ADP [RHEA:23776]
Step 3 of 4: 4-hydroxy-tetrahydrodipicolinate synthase (EC 4.3.3.7). Genes: dapA (AciPR4_0853, E8V746)
  L-aspartate 4-semialdehyde + pyruvate = (2S,4S)-4-hydroxy-2,3,4,5-tetrahydrodipicolinate + H2O + H(+) [RHEA:34171]

Sub-pathway: DL-2,6-diaminopimelate from LL-2,6-diaminopimelate
Step 1 of 1: diaminopimelate epimerase (EC 5.1.1.7). Genes: dapF (AciPR4_0714, E8V5L3)
  (2S,6S)-2,6-diaminopimelate = meso-2,6-diaminopimelate [RHEA:15393]

Sub-pathway: L-lysine from DL-2,6-diaminopimelate
Step 1 of 1: diaminopimelate decarboxylase (EC 4.1.1.20). Genes: lysA (AciPR4_1512, E8V1Q3)
  meso-2,6-diaminopimelate + H(+) = L-lysine + CO2 [RHEA:15101]
